# RNA biosynthesis > transcriptional regulation > MYB  transcription factor superfamily > transcription factor (MYB-related)

Organism: Sequoiadendron giganteum
Source: MapMan bin assignment (PLAZA 5.0)

Genes assigned to this bin (22):
SEGI_00538, SEGI_03360, SEGI_03582, SEGI_05197, SEGI_07337, SEGI_07663, SEGI_12170, SEGI_13326, SEGI_14623, SEGI_19264, SEGI_20493, SEGI_23759, SEGI_24455, SEGI_28615, SEGI_30039, SEGI_32053, SEGI_33959, SEGI_35348, SEGI_36094, SEGI_36144, SEGI_36425, SEGI_40119

Identifier: 15.5.2.2
Parent bin: RNA biosynthesis > transcriptional regulation > MYB  transcription factor superfamily
